A KEGG organism pathway
Organism: Nocardiopsis dassonvillei (Prokaryotes > Bacteria > Actinomycetota > Nocardiopsis)
Derived from the reference map by orthology, which does not show that the pathway is active here.

[Reactions]
* Cyclohexanone => epsilon-Caprolactone. Cyclohexanone + Oxygen + NADPH + H+ <=> epsilon-Caprolactone + NADP+ + H2O (R02231, EC 1.14.13.22). Catalysed by cyclohexanone monooxygenase: Ndas_5034.
* Adipate semialdehyde => Adipate. Adipate semialdehyde + NADP+ + H2O <=> Adipate + NADPH + H+ (R05099, EC 1.2.1.4). Catalysed by NADP-dependent aldehyde dehydrogenase: Ndas_5346.
* 5-Carboxy-2-pentenoyl-CoA => (3S)-3-Hydroxyadipyl-CoA. 5-Carboxy-2-pentenoyl-CoA + H2O <=> (3S)-3-Hydroxyadipyl-CoA (R06942, EC 4.2.1.17). Catalysed by enoyl-CoA hydratase: Ndas_0254.

[Compounds on the reference map, across all species]
Cyclohexanone; Cyclohexylamine; Cyclohexanol; 2-Hydroxycyclohexan-1-one; N-(6-Aminohexanoyl)-6-aminohexanoate; epsilon-Caprolactone; 3-Oxoadipyl-CoA; 6-Aminohexanoate; Cyclohexylsulfamate; 6-Hydroxyhexan-6-olide; trans-1,2-Cyclohexanediol; 1,8-Diazacyclotetradecane-2,9-dione; Adipate semialdehyde; 6-Hydroxyhexanoic acid; Adipate; Cyclohexane-1,2-dione; epsilon-Caprolactam; Cyclohexane; N-Cyclohexylformamide; Cyclohexyl isocyanide; cis-1,2-Cyclohexanediol; Adipyl-CoA; 5-Carboxy-2-pentenoyl-CoA; (3S)-3-Hydroxyadipyl-CoA; [N-(6-Aminohexanoyl)]n; 6-Aminohexanoate cyclic oligomer

Name of this pathway: Caprolactam degradation - Nocardiopsis dassonvillei
KEGG pathway nda00930
Class: Metabolism > Xenobiotics biodegradation and metabolism

[Related pathways]
* Benzoate degradation
